Organism: Leifsonia tongyongensis. Proteins placed by automatic annotation (unreviewed entries).

Member: aconitate hydratase (EC 4.2.1.3). Genes: acnA (G3T36_10800, A0A6L9XY64)
  citrate = D-threo-isocitrate [RHEA:10336]
Member: methylisocitrate lyase (EC 4.1.3.30). Genes: prpB (G3T36_06765, A0A6L9XVW8)
  (2S,3R)-3-hydroxybutane-1,2,3-tricarboxylate = pyruvate + succinate [RHEA:16809]

Pathway: propanoate degradation (organic acid metabolism) in Leifsonia tongyongensis.
